1-deoxy-D-xylulose 5-phosphate biosynthesis in Geobacillus subterraneus

Class: Metabolic intermediate biosynthesis. Proteins placed by automatic annotation (unreviewed entries).

Sub-pathway: 1-deoxy-D-xylulose 5-phosphate from D-glyceraldehyde 3-phosphate and pyruvate
Step 1 of 1: 1-deoxy-D-xylulose-5-phosphate synthase (EC 2.2.1.7). Genes: dxs (GsuE55_04880, A0A679FM86)
  D-glyceraldehyde 3-phosphate + pyruvate + H(+) = 1-deoxy-D-xylulose 5-phosphate + CO2 [RHEA:12605]
